# F751_1875 targets

Organism: Auxenochlorella protothecoides
Source: PlantRegMap
Method: promoter scan with the factor's binding motif, no further support

Genes with the motif in their promoter (38):
F751_0021 F751_0703 F751_0908 F751_1110 F751_1608 F751_1880 F751_2144 F751_2320 F751_2593 F751_2662 F751_2701 F751_2862 F751_2933 F751_3651 F751_3652 F751_4115 F751_4180 F751_4181 F751_4205 F751_4247 F751_4252 F751_5045 F751_5058 F751_5088 F751_5409
F751_5720 F751_5984 F751_6015 F751_6309 F751_6480 F751_6564 F751_6689 F751_6690 F751_6692 F751_6694 F751_6707 F751_6979 F751_6980

Product: Squamosa promoter-binding-like protein 9
